Biotin biosynthesis in Chlamydia serpentis

Class: Cofactor biosynthesis. Proteins placed by automatic annotation (unreviewed entries).

Sub-pathway: 7,8-diaminononanoate from 8-amino-7-oxononanoate (SAM route)
Step 1 of 1: adenosylmethionine--8-amino-7-oxononanoate transaminase (EC 2.6.1.62). Genes: bioA_1 (C10C_1013, A0A2R8FCJ8)
  (8S)-8-amino-7-oxononanoate + S-adenosyl-L-methionine = S-adenosyl-4-methylsulfanyl-2-oxobutanoate + (7R,8S)-7,8-diammoniononanoate [RHEA:16861]

Sub-pathway: biotin from 7,8-diaminononanoate
Step 1 of 2: dethiobiotin synthase (EC 6.3.3.3). Genes: bioD1 (C10C_1016, A0A2R8FD09)
  (7R,8S)-7,8-diammoniononanoate + CO2 + ATP = (4R,5S)-dethiobiotin + ADP + phosphate + 3 H(+) [RHEA:15805]
  (7R,8S)-8-amino-7-(carboxyamino)nonanoate + ATP = (4R,5S)-dethiobiotin + ADP + phosphate + H(+) [RHEA:63684]
Step 2 of 2: biotin synthase (EC 2.8.1.6). Genes: bioB (C10C_1018, A0A2R8FCK3)
  (4R,5S)-dethiobiotin + (sulfur carrier)-SH + 2 reduced [2Fe-2S]-[ferredoxin] + 2 S-adenosyl-L-methionine = (sulfur carrier)-H + biotin + 2 5'-deoxyadenosine + 2 L-methionine + 2 oxidized [2Fe-2S]-[ferredoxin] [RHEA:22060]
